Organism: Microbacterium aurantiacum. Proteins placed by automatic annotation (unreviewed entries).

Member: glycine hydroxymethyltransferase (EC 2.1.2.1). Genes: glyA (XI38_11540, A0A0M9VKM5)
  (6R)-5,10-methylene-5,6,7,8-tetrahydrofolate + glycine + H2O = (6S)-5,6,7,8-tetrahydrofolate + L-serine [RHEA:15481]
Member: methylenetetrahydrofolate dehydrogenase (NADP(+)) (EC 1.5.1.5); methenyltetrahydrofolate cyclohydrolase (EC 3.5.4.9). Genes: folD (XI38_11535, A0A0M9VKJ2)
  (6R)-5,10-methylene-5,6,7,8-tetrahydrofolate + NADP(+) = (6R)-5,10-methenyltetrahydrofolate + NADPH [RHEA:22812]
  (6R)-5,10-methenyltetrahydrofolate + H2O = (6R)-10-formyltetrahydrofolate + H(+) [RHEA:23700]

Pathway: tetrahydrofolate interconversion (one-carbon metabolism) in Microbacterium aurantiacum.
